Nucleotide Salvage Pathway in Marinomonas polaris DSM 16579
Subsystem of EMBL GEMs Marinomonas polaris DSM 16579, a genome-scale metabolic model of Marinomonas polaris DSM 16579. It holds 112 reactions and 73 genes.
The model file names no subsystems; reactions are grouped by the subsystem or pathway that their identifiers have in BiGG, VMH, KEGG or MetaCyc, so a group may be only a fragment of its pathway.

1. 2',3'-cyclic-nucleotide phosphodiesterase (UMP) (periplasm), EC 3.1.4.16
   2',3'-Cyclic UMP + H2O => 3'-UMP + H+  (periplasm)
   Genes: WP_072840780.1

2. 3'-nucleotidase (UMP) (periplasm), EC 3.1.3.6
   3'-UMP + H2O => Phosphate + Uridine  (periplasm)
   Genes: WP_072840780.1

3. 2',3'-cyclic-nucleotide phosphodiesterase (CMP) (periplasm), EC 3.1.4.16
   2',3'-Cyclic CMP + H2O => 3'-cmp + H+  (periplasm)
   Genes: WP_072840780.1

4. 3'-nucleotidase (CMP) (periplasm), EC 3.1.3.6
   3'-cmp + H2O => Cytidine + Phosphate  (periplasm)
   Genes: WP_072840780.1

5. 2',3'-cyclic-nucleotide phosphodiesterase (AMP) (periplasm), EC 3.1.4.16
   2',3'-Cyclic AMP + H2O => 3'-AMP + H+  (periplasm)
   Genes: WP_072840780.1

6. 3'-nucleotidase (AMP) (periplasm), EC 3.1.3.6
   3'-AMP + H2O => Adenosine + Phosphate  (periplasm)
   Genes: WP_072840780.1

7. 2',3'-cyclic-nucleotide phosphodiesterase (GMP) (periplasm), EC 3.1.4.16
   2',3'-Cyclic GMP + H2O => 3'-GMP + H+  (periplasm)
   Genes: WP_072840780.1

8. 3'-nucleotidase (GMP) (periplasm), EC 3.1.3.6
   3'-GMP + H2O => Guanosine + Phosphate  (periplasm)
   Genes: WP_072840780.1

9. Adenine deaminase, EC 3.5.4.2
   Adenine + H+ + H2O => Hypoxanthine + Ammonium  (cytosol)
   Genes: WP_072840795.1

10. Hypoxanthine dehydrogenase, EC 1.17.1.4
   H2O + Hypoxanthine + NAD+ => H+ + NADH + Xanthine  (cytosol)
   Genes: WP_072840501.1 and WP_072840502.1

11. Xanthine dehydrogenase, EC 1.17.1.4
   H2O + NAD+ + Xanthine => H+ + NADH + Urate  (cytosol)
   Genes: WP_072842052.1 or (WP_072840501.1 and WP_072840502.1)

12. Xanthine phosphoribosyltransferase, EC 2.4.2.8
   5-Phospho-alpha-D-ribose 1-diphosphate + Xanthine => Diphosphate + Xanthosine 5'-phosphate  (cytosol)
   Genes: WP_012071340.1

13. 5'-nucleotidase (XMP), EC 3.1.3.5
   H2O + Xanthosine 5'-phosphate => Phosphate + Xanthosine  (cytosol)
   Genes: WP_072839423.1 or WP_072839663.1 or WP_072840780.1

14. Xanthosine hydrolase, EC 3.2.2.1
   H2O + Xanthosine => D-Ribose + Xanthine  (cytosol)
   Genes: WP_072837856.1

15. Hypoxanthine phosphoribosyltransferase (Hypoxanthine), EC 2.4.2.8
   Hypoxanthine + 5-Phospho-alpha-D-ribose 1-diphosphate => IMP + Diphosphate  (cytosol)
   Genes: WP_012071340.1 or WP_072838027.1

16. 5'-nucleotidase (IMP), EC 3.1.3.5
   H2O + IMP => Inosine + Phosphate  (cytosol)
   Genes: WP_072839423.1 or WP_072839663.1

17. Inosine hydrolase, EC 3.2.2.8
   H2O + Inosine => Hypoxanthine + D-Ribose  (cytosol)
   Genes: WP_072837856.1

18. Purine-nucleoside phosphorylase (Deoxyinosine), EC 2.4.2.4
   Deoxyinosine + Phosphate <=> 2-Deoxy-D-ribose 1-phosphate + Hypoxanthine  (cytosol)

19. Deoxyuridine phosphorylase, EC 2.4.2.4
   Deoxyuridine + Phosphate <=> 2-Deoxy-D-ribose 1-phosphate + Uracil  (cytosol)

20. Uracil phosphoribosyltransferase, EC 2.4.2.9
   5-Phospho-alpha-D-ribose 1-diphosphate + Uracil => Diphosphate + UMP  (cytosol)
   Genes: WP_072838823.1 or WP_072841075.1

21. 5'-nucleotidase (UMP), EC 3.1.3.5
   H2O + UMP => Phosphate + Uridine  (cytosol)
   Genes: WP_072839023.1 or WP_072839423.1 or WP_072839663.1 or WP_072840780.1

22. Uridine kinase  ATPUridine, EC 2.7.1.48
   ATP + Uridine => ADP + H+ + UMP  (cytosol)
   Genes: WP_072839653.1 or WP_072840193.1

23. UMP kinase, EC 2.7.4.4
   ATP + UMP <=> ADP + UDP  (cytosol)
   Genes: WP_072839635.1 or WP_072839926.1

24. Uridine kinase (GTP:Uridine), EC 2.7.1.48
   GTP + Uridine => GDP + H+ + UMP  (cytosol)
   Genes: WP_072839653.1 or WP_072840193.1

25. Insosine kinase, EC 2.7.1.73
   ATP + Inosine => ADP + H+ + IMP  (cytosol)
   Genes: WP_072841199.1

26. Adenylate kinase, EC 2.7.4.3
   AMP + ATP <=> 2 ADP  (cytosol)
   Genes: WP_012068970.1

27. Adentylate kinase (GTP), EC 2.7.4.4
   AMP + GTP <=> ADP + GDP  (cytosol)
   Genes: WP_012068970.1

28. Adenylate cyclase, EC 4.6.1.1
   ATP => CAMP + Diphosphate  (cytosol)
   Genes: WP_072837723.1 or WP_072838542.1

29. 3',5'-cyclic-nucleotide phosphodiesterase, EC 3.1.4.53
   CAMP + H2O => AMP + H+  (cytosol)
   Genes: WP_072838395.1 or WP_072839394.1 or WP_072841038.1 or WP_072842429.1

30. Adenine phosphoribosyltransferase, EC 2.4.2.8
   Adenine + 5-Phospho-alpha-D-ribose 1-diphosphate => AMP + Diphosphate  (cytosol)
   Genes: WP_072839035.1

31. Ap4A synthetase, EC 2.7.7
   2 ATP + H+ => P1,P4-Bis(5'-adenosyl) tetraphosphate + Diphosphate  (cytosol)

32. Ap4A hydrolase, EC 3.6.1.41
   P1,P4-Bis(5'-adenosyl) tetraphosphate + H2O => 2 ADP + 2 H+  (cytosol)
   Genes: WP_072840317.1

33. ATP amine hydrolysis (spontaneous), EC 3.5.4.18
   ATP + H+ + H2O => ITP + Ammonium  (cytosol)
   Genes: none (spontaneous)

34. Adentylate kinase (ITP)
   AMP + ITP <=> ADP + IDP  (cytosol)
   Genes: WP_012068970.1

35. Nucleoside-triphosphatase (ITP), EC 3.6.1.5
   H2O + ITP => H+ + IDP + Phosphate  (cytosol)
   Genes: WP_072839024.1 or WP_072840556.1

36. Nucleoside triphosphate pyrophosphorylase (itp), EC 3.6.1.8
   H2O + ITP => H+ + IMP + Diphosphate  (cytosol)
   Genes: WP_072839442.1

37. Cytosine deaminase, EC 3.5.4.1
   Cytosine + H+ + H2O => Ammonium + Uracil  (cytosol)
   Genes: WP_072837899.1 or WP_072842307.1

38. Cytidylate kinase (CMP), EC 2.7.4.25
   ATP + CMP <=> ADP + CDP  (cytosol)
   Genes: WP_072839926.1

39. Nucleoside-diphosphate kinase (ATP:CDP), EC 2.7.4.6
   ATP + CDP <=> ADP + CTP  (cytosol)
   Genes: WP_012068970.1 or WP_024022239.1

40. Nucleoside-triphosphatase (CTP), EC 3.6.1.5
   CTP + H2O => CDP + H+ + Phosphate  (cytosol)
   Genes: WP_072840556.1

41. Ribonucleoside-diphosphate reductase (CDP), EC 1.17.4.1
   CDP + Reduced thioredoxin => DCDP + H2O + Oxidized thioredoxin  (cytosol)
   Genes: WP_072837847.1 or WP_072842076.1 or (WP_072838168.1 and WP_072838169.1) or (WP_072837847.1 and WP_072838168.1 and WP_072838169.1) or (WP_072838168.1 and WP_072838169.1 and WP_072842076.1)

42. Cytidylate kinase (dCMP), EC 2.7.4.25
   ATP + DCMP <=> ADP + DCDP  (cytosol)
   Genes: WP_072839926.1

43. Nucleoside-diphosphate kinase (ATP:dCDP), EC 2.7.4.6
   ATP + DCDP <=> ADP + DCTP  (cytosol)
   Genes: WP_012068970.1 or WP_024022239.1

44. DCTP deaminase, EC 3.5.4.13
   DCTP + H+ + H2O => DUTP + Ammonium  (cytosol)
   Genes: WP_072837866.1

45. DUTP diphosphatase, EC 3.6.1.23
   DUTP + H2O => DUMP + H+ + Diphosphate  (cytosol)
   Genes: WP_011978451.1

46. 5'-nucleotidase (dUMP), EC 3.1.3.89
   DUMP + H2O => Deoxyuridine + Phosphate  (cytosol)
   Genes: WP_072839023.1 or WP_072839423.1 or WP_072839663.1 or WP_072840780.1

47. Deoxyuridine kinase (ATP:Deoxyuridine), EC 2.7.1.21
   ATP + Deoxyuridine => ADP + DUMP + H+  (cytosol)
   Genes: WP_072839898.1

48. Thymidylate synthase, EC 2.1.1.45
   DUMP + 5,10-Methylenetetrahydrofolate => 7,8-Dihydrofolate + DTMP  (cytosol)
   Genes: WP_072841582.1 or WP_072842430.1

49. DTMP kinase, EC 2.7.4.9
   ATP + DTMP <=> ADP + DTDP  (cytosol)
   Genes: WP_072839009.1

50. Nucleoside-diphosphate kinase (ATP:dTDP), EC 2.7.4.6
   ATP + DTDP <=> ADP + DTTP  (cytosol)
   Genes: WP_012068970.1 or WP_024022239.1

51. Nucleoside triphosphate pyrophosphorylase (dttp), EC 3.6.1.19
   DTTP + H2O => DTMP + H+ + Diphosphate  (cytosol)
   Genes: WP_072839618.1

52. 5'-nucleotidase (dTMP), EC 3.1.3.89
   DTMP + H2O => Phosphate + Thymidine  (cytosol)
   Genes: WP_072839023.1 or WP_072839423.1 or WP_072839663.1 or WP_072840780.1

53. Thymidine kinase (ATP:thymidine), EC 2.7.1.21
   ATP + Thymidine => ADP + DTMP + H+  (cytosol)
   Genes: WP_072839898.1

54. Uridylate kinase (dUMP), EC 2.7.4.9
   ATP + DUMP <=> ADP + DUDP  (cytosol)
   Genes: WP_072839009.1

55. Nucleoside-diphosphate kinase (ATP:dUDP), EC 2.7.4.6
   ATP + DUDP <=> ADP + DUTP  (cytosol)
   Genes: WP_012068970.1 or WP_024022239.1

56. Nucleoside triphosphate pyrophosphorylase (dctp), EC 3.6.1.65
   DCTP + H2O => DCMP + H+ + Diphosphate  (cytosol)
   Genes: WP_072839618.1

57. 5'-nucleotidase (dCMP), EC 3.1.3.89
   DCMP + H2O => Deoxycytidine + Phosphate  (cytosol)
   Genes: WP_072839423.1 or WP_072839663.1 or WP_072840780.1

58. Deoxycytidine deaminase, EC 3.5.4.5
   Deoxycytidine + H+ + H2O => Deoxyuridine + Ammonium  (cytosol)
   Genes: WP_072838857.1

59. Nucleoside triphosphate pyrophosphorylase (ctp), EC 3.6.1.8
   CTP + H2O => CMP + H+ + Diphosphate  (cytosol)
   Genes: WP_072839618.1

60. Ribonucleoside-triphosphate reductase (CTP) (flavodoxin)
   CTP + Flavodoxin (reduced) - obsolete => DCTP + H2O + Flavodoxin (oxidized) - obsolete  (cytosol)

61. Diguanylate cyclase
   2 GTP => 2 Diphosphate + Cyclic diguanosine monophosphate  (cytosol)
   Genes: WP_072837959.1 or WP_072838526.1 or WP_072838577.1 or WP_072839405.1 or WP_072839421.1 or WP_072839597.1 or WP_072840096.1 or WP_072840107.1 or WP_072840226.1 or WP_072840580.1 or WP_072840581.1 or WP_072840889.1 or WP_072841078.1 or WP_072841474.1 or WP_072841548.1 or WP_084122407.1

62. GTP amine hydrolysis (spontaneous)
   GTP + H+ + H2O => Ammonium + XTP  (cytosol)
   Genes: none (spontaneous)

63. Nucleoside triphosphate pyrophosphorylase (xtp), EC 3.6.1.66
   H2O + XTP => H+ + Diphosphate + Xanthosine 5'-phosphate  (cytosol)
   Genes: WP_072839442.1

64. Guanylate cyclase, EC 4.6.1.2
   GTP => 3',5'-Cyclic GMP + Diphosphate  (cytosol)
   Genes: WP_072838542.1

65. 3',5'-cyclic-nucleotide phosphodiesterase, EC 3.1.4.35
   3',5'-Cyclic GMP + H2O => GMP + H+  (cytosol)
   Genes: WP_072838395.1 or WP_072841038.1 or WP_072842429.1

66. Guanylate kinase (GMP:ATP), EC 2.7.4.8
   ATP + GMP <=> ADP + GDP  (cytosol)
   Genes: WP_072839393.1

67. 5'-nucleotidase (GMP), EC 3.1.3.5
   GMP + H2O => Guanosine + Phosphate  (cytosol)
   Genes: WP_072839423.1 or WP_072839663.1 or WP_072840780.1

68. Guanosine kinase, EC 2.7.1.73
   ATP + Guanosine => ADP + GMP + H+  (cytosol)
   Genes: WP_072841199.1

69. Guanine deaminase, EC 3.5.4.3
   Guanine + H+ + H2O => Ammonium + Xanthine  (cytosol)
   Genes: WP_072837988.1 or WP_072839326.1 or WP_072840495.1

70. Guanine phosphoribosyltransferase, EC 2.4.2.8
   Guanine + 5-Phospho-alpha-D-ribose 1-diphosphate => GMP + Diphosphate  (cytosol)
   Genes: WP_012071340.1 or WP_072838027.1

71. Linear diguanylate phosphodiesterase
   H2O + 5-Phosphoguanylyl(3->5)guanosine => 2 GMP + H+  (cytosol)

72. Nucleoside-diphosphate kinase (ATP:GDP), EC 2.7.4.6
   ATP + GDP <=> ADP + GTP  (cytosol)
   Genes: WP_012068970.1 or WP_024022239.1

73. Nucleoside-diphosphate kinase (ATP:UDP), EC 2.7.4.6
   ATP + UDP <=> ADP + UTP  (cytosol)
   Genes: WP_012068970.1 or WP_024022239.1

74. Nucleoside triphosphate pyrophosphorylase (utp), EC 3.6.1.8
   H2O + UTP => H+ + Diphosphate + UMP  (cytosol)
   Genes: WP_072839618.1

75. Nicotinate-nucleotide adenylyltransferase, EC 2.7.7.18
   ATP + H+ + Nicotinate D-ribonucleotide <=> Deamino-NAD+ + Diphosphate  (cytosol)
   Genes: WP_072841527.1 or WP_084122389.1

76. 5'-nucleotidase (XMP), EC 3.1.3.5
   H2O + Xanthosine 5'-phosphate => Phosphate + Xanthosine  (periplasm)
   Genes: WP_072839423.1 or WP_072840103.1

77. 5'-nucleotidase (IMP), EC 3.1.3.5
   H2O + IMP => Inosine + Phosphate  (periplasm)
   Genes: WP_072839423.1 or WP_072840103.1

78. 5'-nucleotidase (dIMP)
   DIMP + H2O => Deoxyinosine + Phosphate  (cytosol)
   Genes: WP_072839663.1

79. 5'-nucleotidase (dIMP) (periplasm)
   DIMP + H2O => Deoxyinosine + Phosphate  (periplasm)
   Genes: WP_072839423.1 or WP_072840103.1

80. 5'-nucleotidase (dUMP), EC 3.1.3.89
   DUMP + H2O => Deoxyuridine + Phosphate  (periplasm)
   Genes: WP_072839423.1 or WP_072840103.1

81. 5'-nucleotidase (UMP), EC 3.1.3.5
   H2O + UMP => Phosphate + Uridine  (periplasm)
   Genes: WP_072839423.1 or WP_072840103.1

82. 5'-nucleotidase (dCMP), EC 3.1.3.89
   DCMP + H2O => Deoxycytidine + Phosphate  (periplasm)
   Genes: WP_072839423.1 or WP_072840103.1

83. 5'-nucleotidase (CMP), EC 3.1.3.91
   CMP + H2O => Cytidine + Phosphate  (cytosol)
   Genes: WP_072839423.1 or WP_072839663.1 or WP_072840780.1

84. Cytidine deaminase, EC 3.5.4.5
   Cytidine + H+ + H2O => Ammonium + Uridine  (cytosol)
   Genes: WP_072838857.1

85. ATP:cytidine 5'-phosphotransferase, EC 2.7.1.48
   ATP + Cytidine => ADP + CMP + H+  (cytosol)
   Genes: WP_072839653.1 or WP_072840193.1

86. Cytidine kinase (GTP), EC 2.7.1.48
   Cytidine + GTP => CMP + GDP + H+  (cytosol)
   Genes: WP_072839653.1 or WP_072840193.1

87. 5'-nucleotidase (CMP), EC 3.1.3.91
   CMP + H2O => Cytidine + Phosphate  (periplasm)
   Genes: WP_072839423.1 or WP_072840103.1

88. 5'-nucleotidase (dTMP), EC 3.1.3.89
   DTMP + H2O => Phosphate + Thymidine  (periplasm)
   Genes: WP_072839423.1 or WP_072840103.1

89. 5'-nucleotidase (dAMP), EC 3.1.3.89
   DAMP + H2O => Deoxyadenosine + Phosphate  (periplasm)
   Genes: WP_072839423.1 or WP_072840103.1

90. 5'-nucleotidase (AMP), EC 3.1.3.5
   AMP + H2O => Adenosine + Phosphate  (cytosol)
   Genes: WP_072839423.1 or WP_072839663.1 or WP_072840780.1

91. Adenosine deaminase, EC 3.5.4.4
   Adenosine + H+ + H2O => Inosine + Ammonium  (cytosol)
   Genes: WP_072840910.1

92. Adenosine kinase, EC 2.7.1.74
   Adenosine + ATP => ADP + AMP + H+  (cytosol)
   Genes: WP_012068970.1

93. 5'-nucleotidase (AMP), EC 3.1.3.5
   AMP + H2O => Adenosine + Phosphate  (periplasm)
   Genes: WP_072839423.1 or WP_072840103.1

94. 5'-nucleotidase (dGMP), EC 3.1.3.89
   DGMP + H2O => Deoxyguanosine + Phosphate  (periplasm)
   Genes: WP_072839423.1 or WP_072840103.1

95. 5'-nucleotidase (GMP), EC 3.1.3.5
   GMP + H2O => Guanosine + Phosphate  (periplasm)
   Genes: WP_072839423.1 or WP_072840103.1

96. Nucleoside-triphosphatase (GTP), EC 3.6.5.6
   GTP + H2O => GDP + H+ + Phosphate  (cytosol)
   Genes: WP_072840556.1

97. Nucleoside triphosphate pyrophosphorylase (gtp), EC 3.6.1.8
   GTP + H2O => GMP + H+ + Diphosphate  (cytosol)
   Genes: WP_072837740.1 or WP_072839618.1 or WP_072840587.1

98. Nucleoside triphosphate pyrophosphorylase (atp), EC 3.6.1.8
   ATP + H2O => AMP + H+ + Diphosphate  (cytosol)
   Genes: WP_072839618.1

99. Nucleoside triphosphate tripolyhydrolase
   GTP + H2O => Guanosine + Inorganic triphosphate  (cytosol)
   Genes: WP_072838146.1

100. Ribonucleoside-diphosphate reductase (ADP), EC 1.17.4.1
   ADP + Reduced thioredoxin => DADP + H2O + Oxidized thioredoxin  (cytosol)
   Genes: WP_072837847.1 or WP_072842076.1 or (WP_072838168.1 and WP_072838169.1) or (WP_072837847.1 and WP_072838168.1 and WP_072838169.1) or (WP_072838168.1 and WP_072838169.1 and WP_072842076.1)

101. Deoxyadenylate kinase, EC 2.7.4.3
   ATP + DAMP <=> ADP + DADP  (cytosol)
   Genes: WP_012068970.1 or WP_072840315.1

102. Nucleoside-diphosphate kinase (ATP:dADP), EC 2.7.4.6
   ATP + DADP <=> ADP + DATP  (cytosol)
   Genes: WP_012068970.1 or WP_024022239.1

103. Nucleoside triphosphate pyrophosphorylase (datp), EC 3.6.1.19
   DATP + H2O => DAMP + H+ + Diphosphate  (cytosol)
   Genes: WP_072839618.1

104. 5'-nucleotidase (dAMP), EC 3.1.3.89
   DAMP + H2O => Deoxyadenosine + Phosphate  (cytosol)
   Genes: WP_072839423.1 or WP_072839663.1 or WP_072840780.1

105. Deoxyadenosine deaminase, EC 3.5.4.4
   Deoxyadenosine + H+ + H2O => Deoxyinosine + Ammonium  (cytosol)
   Genes: WP_072840910.1

106. Ribonucleoside-diphosphate reductase (GDP), EC 1.17.4.1
   GDP + Reduced thioredoxin => DGDP + H2O + Oxidized thioredoxin  (cytosol)
   Genes: WP_072837847.1 or WP_072842076.1 or (WP_072838168.1 and WP_072838169.1) or (WP_072837847.1 and WP_072838168.1 and WP_072838169.1) or (WP_072838168.1 and WP_072838169.1 and WP_072842076.1)

107. Deoxyguanylate kinase (dGMP:ATP), EC 2.7.4.8
   ATP + DGMP <=> ADP + DGDP  (cytosol)
   Genes: WP_072839393.1

108. Nucleoside-diphosphate kinase (ATP:dGDP), EC 2.7.4.6
   ATP + DGDP <=> ADP + DGTP  (cytosol)
   Genes: WP_012068970.1 or WP_024022239.1

109. Nucleoside triphosphate pyrophosphorylase (dgtp), EC 3.6.1.19
   DGTP + H2O => DGMP + H+ + Diphosphate  (cytosol)
   Genes: WP_072837740.1 or WP_072839618.1 or WP_072840587.1

110. 5'-nucleotidase (dGMP), EC 3.1.3.89
   DGMP + H2O => Deoxyguanosine + Phosphate  (cytosol)
   Genes: WP_072839423.1 or WP_072839663.1 or WP_072840780.1

111. Nucleoside triphosphate tripolyhydrolase, EC 3.1.5.1
   DGTP + H2O => Deoxyguanosine + Inorganic triphosphate  (cytosol)
   Genes: WP_072838146.1

112. Ribonucleoside-diphosphate reductase (UDP), EC 1.17.4.1
   Reduced thioredoxin + UDP => DUDP + H2O + Oxidized thioredoxin  (cytosol)
   Genes: WP_072837847.1 or WP_072842076.1 or (WP_072838168.1 and WP_072838169.1) or (WP_072837847.1 and WP_072838168.1 and WP_072838169.1) or (WP_072838168.1 and WP_072838169.1 and WP_072842076.1)